Peptidoglycan biosynthesis in Gemmobacter aquatilis

Class: Cell wall biogenesis. Proteins placed by automatic annotation (unreviewed entries).

Member: D-alanine--D-alanine ligase (EC 6.3.2.4). Genes: ddl (SAMN04488103_10485, A0A1H8F831)
  2 D-alanine + ATP = D-alanyl-D-alanine + ADP + phosphate + H(+) [RHEA:11224]
Member: UDP-N-acetylmuramate dehydrogenase (EC 1.3.1.98). Genes: murB (SAMN04488103_10484, A0A1H8F8B4)
  UDP-N-acetyl-alpha-D-muramate + NADP(+) = UDP-N-acetyl-3-O-(1-carboxyvinyl)-alpha-D-glucosamine + NADPH + H(+) [RHEA:12248]
Member: glutamate racemase (EC 5.1.1.3). Genes: murI (SAMN04488103_102147, A0A1H8BF78)
  L-glutamate = D-glutamate [RHEA:12813]
Member: UDP-N-acetylmuramoyl-L-alanine--D-glutamate ligase (EC 6.3.2.9). Genes: murD (SAMN04488103_10624, A0A1H8HR93)
  UDP-N-acetyl-alpha-D-muramoyl-L-alanine + D-glutamate + ATP = UDP-N-acetyl-alpha-D-muramoyl-L-alanyl-D-glutamate + ADP + phosphate + H(+) [RHEA:16429]
Member: UDP-N-acetylglucosamine 1-carboxyvinyltransferase (EC 2.5.1.7). Genes: murA (SAMN04488103_101432, A0A1H7Z904)
  phosphoenolpyruvate + UDP-N-acetyl-alpha-D-glucosamine = UDP-N-acetyl-3-O-(1-carboxyvinyl)-alpha-D-glucosamine + phosphate [RHEA:18681]
Member: UDP-N-acetylmuramate--L-alanine ligase (EC 6.3.2.8). Genes: murC (SAMN04488103_10621, A0A1H8HR89)
  UDP-N-acetyl-alpha-D-muramate + L-alanine + ATP = UDP-N-acetyl-alpha-D-muramoyl-L-alanine + ADP + phosphate + H(+) [RHEA:23372]
Member: UDP-N-acetylmuramoyl-L-alanyl-D-glutamate--2,6-diaminopimelate ligase (EC 6.3.2.13). Genes: murE (SAMN04488103_10627, A0A1H8HS77)
  UDP-N-acetyl-alpha-D-muramoyl-L-alanyl-D-glutamate + meso-2,6-diaminopimelate + ATP = UDP-N-acetyl-alpha-D-muramoyl-L-alanyl-gamma-D-glutamyl-meso-2,6-diaminopimelate + ADP + phosphate + H(+) [RHEA:23676]
Member: peptidoglycan glycosyltransferase (EC 2.4.99.28). Genes: SAMN04488103_101512 (A0A1H7ZF01), mtgA (SAMN04488103_101599, A0A1H7ZQ06), SAMN04488103_101640 (A0A1H7ZV64), SAMN04488103_102186 (A0A1H8BL58), mrdB (SAMN04488103_10730, A0A1H8IUF7)
  [GlcNAc-(1->4)-Mur2Ac(oyl-L-Ala-gamma-D-Glu-L-Lys-D-Ala-D-Ala)](n)-di-trans,octa-cis-undecaprenyl diphosphate + beta-D-GlcNAc-(1->4)-Mur2Ac(oyl-L-Ala-gamma-D-Glu-L-Lys-D-Ala-D-Ala)-di-trans,octa-cis-undecaprenyl diphosphate = [GlcNAc-(1->4)-Mur2Ac(oyl-L-Ala-gamma-D-Glu-L-Lys-D-Ala-D-Ala)](n+1)-di-trans,octa-cis-undecaprenyl diphosphate + di-trans,octa-cis-undecaprenyl diphosphate + H(+) [RHEA:23708]
Member: UDP-N-acetylmuramoyl-tripeptide--D-alanyl-D-alanine ligase (EC 6.3.2.10). Genes: murF (SAMN04488103_10626, A0A1H8HRL9)
  D-alanyl-D-alanine + UDP-N-acetyl-alpha-D-muramoyl-L-alanyl-gamma-D-glutamyl-meso-2,6-diaminopimelate + ATP = UDP-N-acetyl-alpha-D-muramoyl-L-alanyl-gamma-D-glutamyl-meso-2,6-diaminopimeloyl-D-alanyl-D-alanine + ADP + phosphate + H(+) [RHEA:28374]
Member: phospho-N-acetylmuramoyl-pentapeptide-transferase (EC 2.7.8.13). Genes: mraY (SAMN04488103_10625, A0A1H8HST9)
  UDP-N-acetyl-alpha-D-muramoyl-L-alanyl-gamma-D-glutamyl-meso-2,6-diaminopimeloyl-D-alanyl-D-alanine + di-trans,octa-cis-undecaprenyl phosphate = di-trans,octa-cis-undecaprenyl diphospho-N-acetyl-alpha-D-muramoyl-L-alanyl-D-glutamyl-meso-2,6-diaminopimeloyl-D-alanyl-D-alanine + UMP [RHEA:28386]
Member: undecaprenyldiphospho-muramoylpentapeptide beta-N-acetylglucosaminyltransferase (EC 2.4.1.227). Genes: murG (SAMN04488103_10622, A0A1H8HRN3)
  di-trans,octa-cis-undecaprenyl diphospho-N-acetyl-alpha-D-muramoyl-L-alanyl-D-glutamyl-meso-2,6-diaminopimeloyl-D-alanyl-D-alanine + UDP-N-acetyl-alpha-D-glucosamine = di-trans,octa-cis-undecaprenyl diphospho-[N-acetyl-alpha-D-glucosaminyl-(1->4)]-N-acetyl-alpha-D-muramoyl-L-alanyl-D-glutamyl-meso-2,6-diaminopimeloyl-D-alanyl-D-alanine + UDP + H(+) [RHEA:31227]
Other members. Genes: SAMN04488103_101263 (A0A1H7YPB2), SAMN04488103_101261 (A0A1H7YPH1), SAMN04488103_101501 (A0A1H7ZES1), SAMN04488103_102533 (A0A1H8CII7), SAMN04488103_105221 (A0A1H8H2V3), SAMN04488103_10812 (A0A1H8JIE5), SAMN04488103_10891 (A0A1H8JTE1), SAMN04488103_11082 (A0A1H8L2S4), murJ (SAMN04488103_11242, A0A1H8M1B9), SAMN04488103_11814 (A0A1H8NBQ5)
